A KEGG organism pathway
Organism: Gemmobacter fulvus (Prokaryotes > Bacteria > Alphaproteobacteria > Gemmobacter)
Genes are placed on KEGG's reference pathway by orthology. The organism may not use every step.

Reactions
L-Tyrosine => L-Tyrosyl-tRNA(Tyr). ATP + L-Tyrosine + tRNA(Tyr) <=> AMP + Diphosphate + L-Tyrosyl-tRNA(Tyr) (R02918, EC 6.1.1.1). Catalysed by tyrosyl-tRNA synthetase: KM031_01955.
L-Alanine => L-Alanyl-tRNA. ATP + L-Alanine + tRNA(Ala) <=> AMP + Diphosphate + L-Alanyl-tRNA (R03038, EC 6.1.1.7). Catalysed by alanyl-tRNA synthetase: alaS (KM031_01235).
L-Arginine => L-Arginyl-tRNA(Arg). ATP + L-Arginine + tRNA(Arg) <=> AMP + Diphosphate + L-Arginyl-tRNA(Arg) (R03646, EC 6.1.1.19). Catalysed by arginyl-tRNA synthetase: KM031_01415.
L-Asparaginyl-tRNA(Asn) => L-Aspartyl-tRNA(Asn). L-Asparaginyl-tRNA(Asn) + L-Glutamate + Orthophosphate + ADP <=> L-Aspartyl-tRNA(Asn) + L-Glutamine + ATP + H2O (R04212, EC 6.3.5.6). Catalysed by aspartyl-tRNA(Asn)/glutamyl-tRNA(Gln) amidotransferase subunit A: gatA (KM031_05170), KM031_08520, KM031_17395; aspartyl-tRNA(Asn)/glutamyl-tRNA(Gln) amidotransferase subunit B: gatB (KM031_14300); aspartyl-tRNA(Asn)/glutamyl-tRNA(Gln) amidotransferase subunit C: gatC (KM031_05175).
L-Cysteine => L-Cysteinyl-tRNA(Cys). ATP + L-Cysteine + tRNA(Cys) <=> AMP + Diphosphate + L-Cysteinyl-tRNA(Cys) (R03650, EC 6.1.1.16). Catalysed by cysteinyl-tRNA synthetase: cysS (KM031_01325).
Glutaminyl-tRNA => L-Glutamyl-tRNA(Gln). Glutaminyl-tRNA + L-Glutamate + Orthophosphate + ADP <=> L-Glutamyl-tRNA(Gln) + L-Glutamine + ATP + H2O (R03905, EC 6.3.5.7). Catalysed by aspartyl-tRNA(Asn)/glutamyl-tRNA(Gln) amidotransferase subunit A: gatA, KM031_08520, KM031_17395; aspartyl-tRNA(Asn)/glutamyl-tRNA(Gln) amidotransferase subunit B: gatB; aspartyl-tRNA(Asn)/glutamyl-tRNA(Gln) amidotransferase subunit C: gatC.
Glycine => Glycyl-tRNA(Gly). ATP + Glycine + tRNA(Gly) <=> AMP + Diphosphate + Glycyl-tRNA(Gly) (R03654, EC 6.1.1.14). Catalysed by glycyl-tRNA synthetase alpha chain: KM031_15955; glycyl-tRNA synthetase beta chain: glyS (KM031_15970).
L-Histidine => L-Histidyl-tRNA(His). ATP + L-Histidine + tRNA(His) <=> AMP + Diphosphate + L-Histidyl-tRNA(His) (R03655, EC 6.1.1.21). Catalysed by histidyl-tRNA synthetase: hisS (KM031_07915).
L-Isoleucine => L-Isoleucyl-tRNA(Ile). ATP + L-Isoleucine + tRNA(Ile) <=> AMP + Diphosphate + L-Isoleucyl-tRNA(Ile) (R03656, EC 6.1.1.5). Catalysed by isoleucyl-tRNA synthetase: ileS (KM031_05925).
L-Leucine => L-Leucyl-tRNA. ATP + L-Leucine + tRNA(Leu) <=> AMP + Diphosphate + L-Leucyl-tRNA (R03657, EC 6.1.1.4). Catalysed by leucyl-tRNA synthetase: leuS (KM031_08605).
L-Lysine => L-Lysyl-tRNA. ATP + L-Lysine + tRNA(Lys) <=> AMP + Diphosphate + L-Lysyl-tRNA (R03658, EC 6.1.1.6). Catalysed by lysyl-tRNA synthetase, class I: KM031_13405.
L-Methionine => L-Methionyl-tRNA. ATP + L-Methionine + tRNA(Met) <=> AMP + Diphosphate + L-Methionyl-tRNA (R03659, EC 6.1.1.10). Catalysed by methionyl-tRNA synthetase: metG (KM031_05625).
L-Methionyl-tRNA + 10-Formyltetrahydrofolate <=> Tetrahydrofolate + N-Formylmethionyl-tRNA (R03940, EC 2.1.2.9). Catalysed by methionyl-tRNA formyltransferase: fmt (KM031_11575).
L-Phenylalanine => L-Phenylalanyl-tRNA(Phe). ATP + L-Phenylalanine + tRNA(Phe) <=> AMP + Diphosphate + L-Phenylalanyl-tRNA(Phe) (R03660, EC 6.1.1.20). Catalysed by phenylalanyl-tRNA synthetase alpha chain: pheS (KM031_11785); phenylalanyl-tRNA synthetase beta chain: pheT (KM031_06625).
L-Proline => L-Prolyl-tRNA(Pro). ATP + L-Proline + tRNA(Pro) <=> AMP + Diphosphate + L-Prolyl-tRNA(Pro) (R03661, EC 6.1.1.15). Catalysed by prolyl-tRNA synthetase: KM031_15065.
L-Serine => L-Seryl-tRNA(Ser). ATP + L-Serine + tRNA(Ser) <=> AMP + Diphosphate + L-Seryl-tRNA(Ser) (R03662, EC 6.1.1.11). Catalysed by seryl-tRNA synthetase: serS (KM031_02345).
L-Threonine => L-Threonyl-tRNA(Thr). ATP + L-Threonine + tRNA(Thr) <=> AMP + Diphosphate + L-Threonyl-tRNA(Thr) (R03663, EC 6.1.1.3). Catalysed by threonyl-tRNA synthetase: thrS (KM031_04180).
L-Tryptophan => L-Tryptophanyl-tRNA(Trp). ATP + L-Tryptophan + tRNA(Trp) <=> AMP + Diphosphate + L-Tryptophanyl-tRNA(Trp) (R03664, EC 6.1.1.2). Catalysed by tryptophanyl-tRNA synthetase: trpS (KM031_03710).
L-Valine => L-Valyl-tRNA(Val). ATP + L-Valine + tRNA(Val) <=> AMP + Diphosphate + L-Valyl-tRNA(Val) (R03665, EC 6.1.1.9). Catalysed by valyl-tRNA synthetase: KM031_14375.
L-Aspartate => L-Aspartyl-tRNA(Asp). tRNA(Asp) + L-Aspartate + ATP <=> L-Aspartyl-tRNA(Asp) + Diphosphate + AMP (R05577, EC 6.1.1.12). Catalysed by aspartyl-tRNA synthetase: aspS (KM031_04770).
L-Glutamate => L-Glutamyl-tRNA(Glu). tRNA(Glu) + L-Glutamate + ATP <=> L-Glutamyl-tRNA(Glu) + Diphosphate + AMP (R05578, EC 6.1.1.17). Catalysed by glutamyl-tRNA synthetase: KM031_05975, KM031_14425.
L-Serine => L-Seryl-tRNA(Sec). ATP + L-Serine + tRNA(Sec) <=> AMP + Diphosphate + L-Seryl-tRNA(Sec) (R08218, EC 6.1.1.11). Catalysed by seryl-tRNA synthetase: serS.

Other genes on the map
KM031_06135: tRNA-Ala [K14218]
KM031_07825: tRNA-Ala [K14218]
KM031_08930: tRNA-Ala [K14218]
KM031_22375: tRNA-Ala [K14218]
KM031_01290: tRNA-Arg [K14219]
KM031_06525: tRNA-Arg [K14219]
KM031_13315: tRNA-Arg [K14219]
KM031_15460: tRNA-Asn [K14220]
KM031_01690: tRNA-Asp [K14221]
KM031_01695: tRNA-Asp [K14221]
KM031_01900: tRNA-Cys [K14222]
KM031_00995: tRNA-Gln [K14223]
KM031_15705: tRNA-Gln [K14223]
KM031_02765: tRNA-Glu [K14224]
KM031_04230: tRNA-Glu [K14224]
KM031_01120: tRNA-Gly [K14225]
KM031_03190: tRNA-Gly [K14225]
KM031_04860: tRNA-Gly [K14225]
KM031_04865: tRNA-Gly [K14225]
KM031_15220: tRNA-His [K14226]
KM031_07820: tRNA-Ile [K14227]
KM031_08925: tRNA-Ile [K14227]
KM031_22370: tRNA-Ile [K14227]
KM031_01905: tRNA-Leu [K14228]
KM031_10660: tRNA-Leu [K14228]
KM031_14895: tRNA-Leu [K14228]
KM031_15310: tRNA-Leu [K14228]
KM031_16320: tRNA-Leu [K14228]
KM031_10545: tRNA-Lys [K14229]
KM031_04575: tRNA-Ile [K14230]
KM031_07805: tRNA-Met [K14230]
KM031_08910: tRNA-Met [K14230]
KM031_12990: tRNA-Met [K14230]
KM031_22355: tRNA-Met [K14230]
KM031_12395: tRNA-Phe [K14231]
KM031_01380: tRNA-Pro [K14232]
KM031_04325: tRNA-Pro [K14232]
KM031_07045: tRNA-Pro [K14232]
KM031_10120: tRNA-Ser [K14233]
KM031_13995: tRNA-Ser [K14233]
KM031_14585: tRNA-Ser [K14233]
KM031_15410: tRNA-Ser [K14233]
KM031_07325: tRNA-Thr [K14234]
KM031_11020: tRNA-Thr [K14234]
KM031_12460: tRNA-Thr [K14234]
KM031_11985: tRNA-Trp [K14235]
KM031_04985: tRNA-Tyr [K14236]
KM031_01715: tRNA-Val [K14237]
KM031_02260: tRNA-Val [K14237]
KM031_10845: tRNA-Val [K14237]

Compounds on the reference map, across all species
L-Glutamate; Glycine; L-Alanine; L-Lysine; L-Aspartate; L-Arginine; L-Glutamine; L-Serine; L-Methionine; L-Tryptophan; L-Phenylalanine; L-Tyrosine; L-Cysteine; Tetrahydrofolate; L-Leucine; L-Histidine; L-Proline; L-Asparagine; L-Valine; L-Threonine; 10-Formyltetrahydrofolate; L-Isoleucine; L-Alanyl-tRNA; O-Phospho-L-serine; L-Lysyl-tRNA; L-Leucyl-tRNA; L-Arginyl-tRNA(Arg); Glutaminyl-tRNA; Glycyl-tRNA(Gly); L-Methionyl-tRNA; L-Seryl-tRNA(Ser); L-Valyl-tRNA(Val); L-Prolyl-tRNA(Pro); L-Tyrosyl-tRNA(Tyr); L-Aspartyl-tRNA(Asp); L-Glutamyl-tRNA(Glu); L-Histidyl-tRNA(His); L-Threonyl-tRNA(Thr); L-Cysteinyl-tRNA(Cys); L-Isoleucyl-tRNA(Ile); N-Formylmethionyl-tRNA; L-Asparaginyl-tRNA(Asn); L-Phenylalanyl-tRNA(Phe); L-Tryptophanyl-tRNA(Trp); L-Glutamyl-tRNA(Gln); L-Aspartyl-tRNA(Asn); L-Seryl-tRNA(Sec); L-Selenocysteinyl-tRNA(Sec); L-Pyrrolysine; O-Phosphoseryl-tRNA(Sec); O-Phosphoseryl-tRNA(Cys); L-Pyrrolysyl-tRNA(Pyl)

Name of this pathway: Aminoacyl-tRNA biosynthesis - Gemmobacter fulvus
KEGG pathway gfu00970
Class: Genetic Information Processing > Translation

Related pathways
Alanine, aspartate and glutamate metabolism; Glycine, serine and threonine metabolism; Cysteine and methionine metabolism; Valine, leucine and isoleucine biosynthesis; Lysine biosynthesis; Arginine and proline metabolism; Histidine metabolism; Tryptophan metabolism; Phenylalanine, tyrosine and tryptophan biosynthesis
